Organism: Eucalyptus grandis
Source: MapMan bin assignment (MapMan 3, Phytozome 201)

Genes assigned to this bin (1):
- LOC104437331 (lisH domain-containing protein C1711.05)

MapMan bin: protein > synthesis > ribosome biogenesis > Assembly factors > misc
Identifier: 29.2.2.2.99
Parent bin: protein > synthesis > ribosome biogenesis > Assembly factors
